Selenocysteinyl-tRNA(Sec) biosynthesis in Methylophaga nitratireducenticrescens

Class: Aminoacyl-tRNA biosynthesis. Proteins placed by automatic annotation (unreviewed entries).

Sub-pathway: L-seryl-tRNA(Sec) from L-serine and tRNA(Sec)
Step 1 of 1: serine--tRNA ligase (EC 6.1.1.11). Genes: serS (Q7A_569, I1XG96)
  tRNA(Ser) + L-serine + ATP = L-seryl-tRNA(Ser) + AMP + diphosphate + H(+) [RHEA:12292]
  tRNA(Sec) + L-serine + ATP = L-seryl-tRNA(Sec) + AMP + diphosphate + H(+) [RHEA:42580]
